Carbohydrate-active enzymes of one genome, by CAZy family (locus or protein name [GenBank protein]).
Glycoside Hydrolases (GH) in 8 proteins; GlycosylTransferases (GT) in 24 proteins; Carbohydrate Esterases (CE) in 3 proteins; Carbohydrate-Binding Modules (CBM) in 3 proteins

GH5 (1): Swol_1899 [ABI69196.1]
GH18 (1): Swol_1871 [ABI69169.1]
GH23 (2): Swol_1100 [ABI68410.1]; Swol_2013 [ABI69308.1]
GH26 (1): Swol_1096 [ABI68406.1]
GH73 (1): Swol_0382 [ABI67720.1]
GH130 (1): Swol_2025 [ABI69320.1]
GT2 (8): Swol_0593 [ABI67922.1]; Swol_0624 [ABI67953.1]; Swol_0635 [ABI67963.1]; Swol_1908 [ABI69205.1]; Swol_2023 [ABI69318.1]; Swol_2157 [ABI69448.1]; Swol_2158 [ABI69449.1]; Swol_2439 [ABI69728.1]
GT4 (7): Swol_0058 [ABI67416.1]; Swol_0725 [ABI68048.1]; Swol_0730 [ABI68053.1]; Swol_0965 [ABI68280.1]; Swol_1900 [ABI69197.1]; Swol_1916 [ABI69213.1]; Swol_2444 [ABI69733.1]
GT26 (1): Swol_2372 [ABI69661.1]
GT28 (1): Swol_0826 [ABI68146.1]
GT51 (2): Swol_0921 [ABI68237.1]; Swol_1109 [ABI68419.1]
GT81+GH130 (1): Swol_1919 [ABI69216.1]
GT119 (2): Swol_0825 [ABI68145.1]; Swol_1634 [ABI68933.1]
GTnc (2): Swol_0212 [ABI67564.1]; Swol_0622 [ABI67951.1]
CE4 (3): Swol_0908 [ABI68224.1]; Swol_1068 [ABI68378.1]; Swol_1069 [ABI68379.1]
CBM50 (1): Swol_2472 [ABI69761.1]
CBM50+CBM50 (2): Swol_1247 [ABI68556.1]; Swol_2406 [ABI69695.1]

This is Syntrophomonas wolfei subsp. wolfei str. Goettingen G311.